Organism: Chenopodium quinoa
Source: MapMan bin assignment (MapMan store resource 546)

Genes assigned to this bin (1):
- aur62014337-ra

MapMan bin: Photosynthesis > photophosphorylation > Cytb6/f to PS-I electron carriers > cytochrome hemoprotein (Cytc6a)
Identifier: 1.1.3.2
Parent bin: Photosynthesis > photophosphorylation > Cytb6/f to PS-I electron carriers
